Pectin degradation in Hymenobacter lapidiphilus

Class: Glycan metabolism. Proteins placed by automatic annotation (unreviewed entries).

Sub-pathway: 2-dehydro-3-deoxy-D-gluconate from pectin
Step 4 of 5: 5-dehydro-4-deoxy-D-glucuronate isomerase (EC 5.3.1.17). Genes: kduI (HW554_11555, A0A7Y7PQ77)
  5-dehydro-4-deoxy-D-glucuronate = 3-deoxy-D-glycero-2,5-hexodiulosonate [RHEA:23896]
